Organism: Pontibacter oryzae. Proteins placed by automatic annotation (unreviewed entries).

Sub-pathway: malonyl-CoA from acetyl-CoA
Step 1 of 1: biotin carboxylase (EC 6.3.4.14). Genes: accC (D1627_08030, A0A399SIJ3)
  N(6)-biotinyl-L-lysyl-[protein] + hydrogencarbonate + ATP = N(6)-carboxybiotinyl-L-lysyl-[protein] + ADP + phosphate + H(+) [RHEA:13501]
Step 1 of 1: acetyl-CoA carboxytransferase (EC 2.1.3.15). Genes: accD (D1627_04650, A0A399SGH6), accA (D1627_05970, A0A399SI87)
  N(6)-carboxybiotinyl-L-lysyl-[protein] + acetyl-CoA = N(6)-biotinyl-L-lysyl-[protein] + malonyl-CoA [RHEA:54728]

Not placed at a step:
Other members. Genes: accC (D1627_05660, A0A399SHH0)

Pathway: malonyl-CoA biosynthesis (lipid metabolism) in Pontibacter oryzae.
